Alanine and Aspartate Metabolism in Thauera aminoaromatica S2
Subsystem of EMBL GEMs Thauera aminoaromatica S2, a genome-scale metabolic model of Thauera aminoaromatica S2. It holds 11 reactions and 12 genes.
The model file names no subsystems; reactions are grouped by the subsystem or pathway that their identifiers have in BiGG, VMH, KEGG or MetaCyc, so a group may be only a fragment of its pathway.

1. Alanine racemase, EC 5.1.1.1
   L-Alanine ⇌ D-Alanine  (cytosol)
   Genes: WP_004325470.1

2. D-Amino acid dehydrogenase, EC 1.4.99.1
   D-Alanine + FAD + H2O → FADH2 + Ammonium + Pyruvate  (cytosol)
   Genes: WP_004325468.1

3. L-alanine transaminase, EC 2.6.1.2
   2-Oxoglutarate + L-Alanine ⇌ L-Glutamate + Pyruvate  (cytosol)
   Genes: WP_004303932.1 or WP_004304070.1 or WP_004308175.1

4. Aspartate transaminase, EC 2.6.1.1
   2-Oxoglutarate + L-Aspartate ⇌ L-Glutamate + Oxaloacetate  (cytosol)
   Genes: WP_004299657.1 or WP_004303932.1

5. E L-alanine-alpha-keto acid aminotransferase, EC 2.6.1.12
   L-Alanine + Oxaloacetate ⇌ L-Aspartate + Pyruvate  (cytosol)
   Genes: WP_004309292.1

6. Asparagine synthase (glutamine-hydrolysing), EC 6.3.5.4
   L-Aspartate + ATP + L-Glutamine + H2O → AMP + L-Asparagine + L-Glutamate + H+ + Diphosphate  (cytosol)
   Genes: WP_004299619.1 or WP_004324853.1

7. L-asparaginase, EC 3.5.1.38
   L-Asparagine + H2O → L-Aspartate + Ammonium  (cytosol)
   Genes: WP_004300911.1

8. Asparagine synthetase, EC 6.3.1.1
   L-Aspartate + ATP + Ammonium → AMP + L-Asparagine + H+ + Diphosphate  (cytosol)
   Genes: WP_004300911.1

9. L-aspartate oxidase, EC 1.4.3.2
   L-Aspartate + H2O + O2 → Hydrogen peroxide + Ammonium + Oxaloacetate  (cytosol)
   Genes: WP_004302720.1

10. Aspartate semialdehyde dehydrogenase  irreversible, EC 1.2.1.11
   4-Phospho-L-aspartate + H+ + NADPH → L-Aspartate 4-semialdehyde + NADP+ + Phosphate  (cytosol)
   Genes: WP_004265800.1

11. L-asparaginase, EC 3.5.1.38
   L-Asparagine + H2O → L-Aspartate + Ammonium  (periplasm)
   Genes: WP_004300911.1

Genes: WP_004325470.1, WP_004303932.1, WP_004304070.1, WP_004308175.1, WP_004265800.1, WP_004300911.1, WP_004299619.1, WP_004324853.1, WP_004302720.1, WP_004299657.1, WP_004309292.1, WP_004325468.1